Organism: Poecilia formosa. Proteins placed by automatic annotation (unreviewed entries).

Sub-pathway: sn-glycerol 3-phosphate from glycerol
Step 1 of 1: glycerol kinase (EC 2.7.1.30). Genes: ENSPFOG00000000658.1 (A0A087X4Z7)
  glycerol + ATP = sn-glycerol 3-phosphate + ADP + H(+) [RHEA:21644]

Not placed at a step:
Other members. Genes: ENSPFOG00000000337.2 (A0A087X462), ENSPFOG00000016782.2 (A0A087YFV2)

Pathway: glycerol degradation via glycerol kinase pathway (polyol metabolism) in Poecilia formosa.
